Biotin metabolism - Allomeiothermus silvanus
KEGG pathway msv00780
Organism: Allomeiothermus silvanus (Prokaryotes > Bacteria > Deinococcota > Allomeiothermus)
The steps and any description are KEGG's general ones. This genome's genes are matched to them by orthology.
Class: Metabolism > Metabolism of cofactors and vitamins

Biotin (vitamin H or vitamin B7) is the essential cofactor of biotin-dependent carboxylases, such as pyruvate carboxylase and acetyl-CoA carboxylase. Mammals cannot synthesize biotin, while in bacteria, fungi, and plants it is synthesized from pimelate thioester through different pathways. In E. coli and many organisms, pimelate thioester is derived from malonyl-ACP. The pathway starts with the methylation to malonyl-ACP methyl ester, followed by the fatty acid chain elongation cycle to form pimeloyl-ACP methyl ester, which is then demethylated to form pimeloyl-ACP. Pimeloyl-ACP is converted to biotin through the final four steps in the biotin bicyclic ring assembly, which are conserved among biotin-producing organisms. In B. subtilis, biotin is derived from pimeloyl-ACP formed by oxidative cleavage of long-chain acyl-ACPs. Some bacteria synthesize biotin from pimeloyl-CoA derived from pimelate. Biotin is covalently attached to biotin-dependent carboxylase by biotin protein ligase, also known as holocarboxylase synthase in mammals, to form an active holocarboxylase. After degradation of the biotinylated carboxylase into biocytin, it is further degraded by biotinidase to release free biotin, which is recycled in holocarboxylase synthesis. Biotin is catabolized by beta-oxidation of the valeric acid side chain or oxidation of sulfur in the heterocyclic ring.

Pimeloyl-ACP biosynthesis, BioC-BioH pathway, malonyl-ACP => pimeloyl-ACP (module M00572, partly present)
Step 1: Malonyl-[acyl-carrier protein] => Malonyl-[acp] methyl ester. Reaction R09543. No gene is listed for this step.
Step 2: Malonyl-[acp] methyl ester => 3-Ketoglutaryl-[acp] methyl ester. Malonyl-[acp] methyl ester + Malonyl-[acyl-carrier protein] <=> 3-Ketoglutaryl-[acp] methyl ester + CO2 + Acyl-carrier protein (R10115, EC 2.3.1.179). Catalysed by 3-oxoacyl-[acyl-carrier-protein] synthase II: Mesil_2565.
Step 3: 3-Ketoglutaryl-[acp] methyl ester => 3-Hydroxyglutaryl-[acp] methyl ester. 3-Ketoglutaryl-[acp] methyl ester + NADPH + H+ <=> 3-Hydroxyglutaryl-[acp] methyl ester + NADP+ (R10116, EC 1.1.1.100). Catalysed by 3-oxoacyl-[acyl-carrier protein] reductase: Mesil_0968, Mesil_2562, Mesil_2563, Mesil_2931.
Step 4: 3-Hydroxyglutaryl-[acp] methyl ester => Enoylglutaryl-[acp] methyl ester. 3-Hydroxyglutaryl-[acp] methyl ester <=> Enoylglutaryl-[acp] methyl ester + H2O (R10117, EC 4.2.1.59). Catalysed by 3-hydroxyacyl-[acyl-carrier-protein] dehydratase: Mesil_0865.
Step 5: Enoylglutaryl-[acp] methyl ester => Glutaryl-[acp] methyl ester. Enoylglutaryl-[acp] methyl ester + NADPH + H+ <=> Glutaryl-[acp] methyl ester + NADP+ (R10118, EC 1.3.1.10). Catalysed by enoyl-[acyl-carrier protein] reductase I: Mesil_0309.
Step 6: Glutaryl-[acp] methyl ester => 3-Ketopimeloyl-[acp] methyl ester. Glutaryl-[acp] methyl ester + Malonyl-[acyl-carrier protein] <=> 3-Ketopimeloyl-[acp] methyl ester + CO2 + Acyl-carrier protein (R10119, EC 2.3.1.179). Catalysed by 3-oxoacyl-[acyl-carrier-protein] synthase II: Mesil_2565.
Step 7: 3-Ketopimeloyl-[acp] methyl ester => 3-Hydroxypimeloyl-[acp] methyl ester. 3-Ketopimeloyl-[acp] methyl ester + NADPH + H+ <=> 3-Hydroxypimeloyl-[acp] methyl ester + NADP+ (R10120, EC 1.1.1.100). Catalysed by 3-oxoacyl-[acyl-carrier protein] reductase: Mesil_0968, Mesil_2562, Mesil_2563, Mesil_2931.
Step 8: 3-Hydroxypimeloyl-[acp] methyl ester => Enoylpimeloyl-[acp] methyl ester. 3-Hydroxypimeloyl-[acp] methyl ester <=> Enoylpimeloyl-[acp] methyl ester + H2O (R10121, EC 4.2.1.59). Catalysed by 3-hydroxyacyl-[acyl-carrier-protein] dehydratase: Mesil_0865.
Step 9: Enoylpimeloyl-[acp] methyl ester => Pimeloyl-[acyl-carrier protein] methyl ester. Enoylpimeloyl-[acp] methyl ester + NADPH + H+ <=> Pimeloyl-[acyl-carrier protein] methyl ester + NADP+ (R10122, EC 1.3.1.10). Catalysed by enoyl-[acyl-carrier protein] reductase I: Mesil_0309.
Step 10: Pimeloyl-[acyl-carrier protein] methyl ester => Pimeloyl-[acyl-carrier protein]. Reaction R09725. No gene is listed for this step.

Further reactions
- Biotin => Biotinyl-5'-AMP. ATP + Biotin <=> Diphosphate + Biotinyl-5'-AMP (R01074, EC 6.3.4.15). Catalysed by BirA family transcriptional regulator, biotin operon repressor / biotin---[acetyl-CoA-carboxylase] ligase: Mesil_1122.
- Biotinyl-5'-AMP => Holo-[carboxylase]. Biotinyl-5'-AMP + Apo-[carboxylase] <=> AMP + Holo-[carboxylase] (R05145, EC 6.3.4.15). Catalysed by BirA family transcriptional regulator, biotin operon repressor / biotin---[acetyl-CoA-carboxylase] ligase: Mesil_1122.

Compounds on the reference map, across all species
L-Lysine; Urea; Biotin; 7,8-Diaminononanoate; Pimeloyl-CoA; 8-Amino-7-oxononanoate; Malonyl-[acyl-carrier protein]; Biotinyl-CoA; Dethiobiotin; Pimelate; Biocytin; Biotinyl-5'-AMP; Holo-[carboxylase]; Malonyl-[acp] methyl ester; Pimeloyl-[acyl-carrier protein]; Pimeloyl-[acyl-carrier protein] methyl ester; 3-Ketoglutaryl-[acp] methyl ester; 3-Hydroxyglutaryl-[acp] methyl ester; Enoylglutaryl-[acp] methyl ester; Glutaryl-[acp] methyl ester; 3-Ketopimeloyl-[acp] methyl ester; 3-Hydroxypimeloyl-[acp] methyl ester; Enoylpimeloyl-[acp] methyl ester; Bisnorbiotin; Tetranorbiotin; Biotin sulfoxide; Biotin sulfone; Long-chain acyl-[acyl-carrier protein]; 8-Amino-7-(carboxyamino)nonanoate

Related pathways
- Fatty acid biosynthesis; Lysine degradation
